Organism: Sinobaca qinghaiensis. Proteins placed by automatic annotation (unreviewed entries).

Sub-pathway: prephenate from chorismate
Step 1 of 1: chorismate mutase (EC 5.4.99.5). Genes: ATL39_2047 (A0A419V366)
  chorismate = prephenate [RHEA:13897]

Pathway: prephenate biosynthesis (metabolic intermediate biosynthesis) in Sinobaca qinghaiensis.
